MapMan bin: Cellular respiration > pyruvate oxidation > mitochondrial pyruvate dehydrogenase complex > component E1 heterodimer
Species: Cenchrus purpureus
Database: MapMan bin assignment (PLAZA 5.0)
Identifier: 2.2.1.1
Parent bin: Cellular respiration > pyruvate oxidation > mitochondrial pyruvate dehydrogenase complex
Child terms with annotated genes: Cellular respiration > pyruvate oxidation > mitochondrial pyruvate dehydrogenase complex > component E1 heterodimer > subunit alpha (4); Cellular respiration > pyruvate oxidation > mitochondrial pyruvate dehydrogenase complex > component E1 heterodimer > subunit beta (4)

Cellular respiration > pyruvate oxidation > mitochondrial pyruvate dehydrogenase complex > component E1 heterodimer > subunit alpha (4):
GWHGAORA025211, GWHGAORA056577, GWHGAORA060681, GWHGAORA065189

Cellular respiration > pyruvate oxidation > mitochondrial pyruvate dehydrogenase complex > component E1 heterodimer > subunit beta (4):
GWHGAORA007610 GWHGAORA048213 GWHGAORA037107 GWHGAORA012140
